# Tryptophan metabolism - Acinetobacter corruptisaponis
KEGG pathway acot00380
Organism: Acinetobacter corruptisaponis (Prokaryotes > Bacteria > other Gammaproteobacteria > Acinetobacter)
The steps and any description are KEGG's general ones. This genome's genes are matched to them by orthology.
Only part of this genome's gene assignments is listed here.
Class: Metabolism > Amino acid metabolism

## Reactions
3-Hydroxyanthranilate => Cinnavalininate. 2 3-Hydroxyanthranilate + 4 Oxygen <=> Cinnavalininate + 2 Superoxide + 2 Hydrogen peroxide + 2 H+ (R02670, EC 1.11.1.6). Catalysed by catalase: QLH32_08615.
Indole-3-acetaldehyde => Indole-3-acetate. Indole-3-acetaldehyde + NAD+ + H2O <=> Indole-3-acetate + NADH + H+ (R02678, EC 1.2.1.3). Catalysed by aldehyde dehydrogenase (NAD+): QLH32_00365.
(Indol-3-yl)acetamide => Indole-3-acetate. (Indol-3-yl)acetamide + H2O <=> Indole-3-acetate + Ammonia (R03096, EC 3.5.1.4). Catalysed by amidase: QLH32_02220, QLH32_18255.
2-Oxoadipate => Glutaryl-CoA. 2-Oxoadipate + CoA + NAD+ <=> Glutaryl-CoA + CO2 + NADH + H+ (R01933, EC 1.2.1.-). Catalysed by dihydrolipoyl dehydrogenase: lpdA (QLH32_06700); 2-oxoglutarate dehydrogenase E2 component (dihydrolipoamide succinyltransferase): odhB (QLH32_06705).
Crotonoyl-CoA => (S)-3-Hydroxybutanoyl-CoA. (S)-3-Hydroxybutanoyl-CoA <=> Crotonoyl-CoA + H2O (R03026, EC 4.2.1.17). Catalysed by 3-hydroxyacyl-CoA dehydrogenase / enoyl-CoA hydratase / 3-hydroxybutyryl-CoA epimerase: QLH32_07595; 3-hydroxyacyl-CoA dehydrogenase / enoyl-CoA hydratase / 3-hydroxybutyryl-CoA epimerase / enoyl-CoA isomerase: fadB (QLH32_09295).
(S)-3-Hydroxybutanoyl-CoA => Acetoacetyl-CoA. (S)-3-Hydroxybutanoyl-CoA + NAD+ <=> Acetoacetyl-CoA + NADH + H+ (R01975, EC 1.1.1.35). Catalysed by 3-hydroxyacyl-CoA dehydrogenase / enoyl-CoA hydratase / 3-hydroxybutyryl-CoA epimerase: QLH32_07595; 3-hydroxyacyl-CoA dehydrogenase / enoyl-CoA hydratase / 3-hydroxybutyryl-CoA epimerase / enoyl-CoA isomerase: fadB.
5-Hydroxyindoleacetaldehyde => 5-Hydroxyindoleacetate. 5-Hydroxyindoleacetaldehyde + NAD+ + H2O <=> 5-Hydroxyindoleacetate + H+ + NADH (R04903, EC 1.2.1.3). Catalysed by aldehyde dehydrogenase (NAD+): QLH32_00365.
